# Vancomycin resistance - Cyanobium sp. NIES-981
KEGG pathway cyi01502
Organism: Cyanobium sp. NIES-981 (Prokaryotes > Bacteria > Cyanobacteriota > Cyanobium)
Derived from the reference map by orthology, which does not show that the pathway is active here.
Class: Human Diseases > Drug resistance: antimicrobial

Genes
ddpX (CBM981_0625): D-alanyl-D-alanine dipeptidase [K08641; EC 3.4.13.22]
ddl (CBM981_1355): D-alanine--D-alanine ligase [K01921; EC 6.3.2.4]
alr (CBM981_1883): Alanine racemase [K01775; EC 5.1.1.1]
murF (CBM981_0725): UDP-N-acetylmuramoyl-tripeptide--D-alanyl-D-alanine ligase [K01929; EC 6.3.2.10]
mraY (CBM981_2433): Phospho-N-acetylmuramoyl-pentapeptide-transferase [K01000; EC 2.7.8.13]
murG (CBM981_2209): UDP-N-acetylglucosamine--N-acetylmuramyl-(pentapeptide) pyrophosphoryl-undecaprenol N-acetylglucosamine transferase [K02563; EC 2.4.1.227]
CBM981_0620: D-alanyl-D-alanine carboxypeptidase [K07260; EC 3.4.17.14]
